Organism: Microbulbifer donghaiensis. Proteins placed by automatic annotation (unreviewed entries).

Sub-pathway: L-homoserine from L-aspartate
Step 1 of 3: aspartate kinase (EC 2.7.2.4). Genes: SAMN04487965_3153 (A0A1M5GCA9)
  L-aspartate + ATP = 4-phospho-L-aspartate + ADP [RHEA:23776]
Step 2 of 3: aspartate-semialdehyde dehydrogenase (EC 1.2.1.11). Genes: asd (SAMN04487965_0908, A0A1M4X9I2)
  L-aspartate 4-semialdehyde + phosphate + NADP(+) = 4-phospho-L-aspartate + NADPH + H(+) [RHEA:24284]
Step 3 of 3: homoserine dehydrogenase (EC 1.1.1.3). Genes: SAMN04487965_0761 (A0A1M4WRK6)
  L-homoserine + NAD(+) = L-aspartate 4-semialdehyde + NADH + H(+) [RHEA:15757]

Sub-pathway: O-succinyl-L-homoserine from L-homoserine
Step 1 of 1: homoserine O-succinyltransferase (EC 2.3.1.46). Genes: metXS (SAMN04487965_2752, A0A1M5ENT6)
  L-homoserine + succinyl-CoA = O-succinyl-L-homoserine + CoA [RHEA:22008]

Sub-pathway: L-homocysteine from O-succinyl-L-homoserine
Step 1 of 1. Genes: metZ (SAMN04487965_0896, A0A1M4X8H2)
  O-succinyl-L-homoserine + hydrogen sulfide = L-homocysteine + succinate [RHEA:27826]

Sub-pathway: L-methionine from L-homocysteine (MetE route)
Step 1 of 1: 5-methyltetrahydropteroyltriglutamate--homocysteine S-methyltransferase (EC 2.1.1.14). Genes: metE (SAMN04487965_2206, A0A1M5CIF3)
  5-methyltetrahydropteroyltri-L-glutamate + L-homocysteine = tetrahydropteroyltri-L-glutamate + L-methionine [RHEA:21196]

Sub-pathway: L-methionine from L-homocysteine (MetH route)
Step 1 of 1: methionine synthase (EC 2.1.1.13). Genes: SAMN04487965_0427 (A0A1M4VHU3)
  (6S)-5-methyl-5,6,7,8-tetrahydrofolate + L-homocysteine = (6S)-5,6,7,8-tetrahydrofolate + L-methionine [RHEA:11172]

Pathway: L-methionine biosynthesis via de novo pathway (amino-acid biosynthesis) in Microbulbifer donghaiensis.
